A KEGG organism pathway
Organism: Pseudooceanicola spongiae (Prokaryotes > Bacteria > Alphaproteobacteria > Pseudooceanicola)
Projected from a reference pathway through KEGG orthologs, so not all of it need apply to this organism.

[Reactions]
  5-Fluoromuconolactone => 2-Maleylacetate. 5-Fluoromuconolactone + H2O <=> 2-Maleylacetate + Hydrofluoric acid (R08120, EC 3.1.1.45). Catalysed by carboxymethylenebutenolidase: F3W81_10940.
  4-Fluoromuconolactone => 2-Maleylacetate. 4-Fluoromuconolactone + H2O <=> 2-Maleylacetate + Hydrofluoric acid (R08121, EC 3.1.1.45). Catalysed by carboxymethylenebutenolidase: F3W81_10940.

The pathway described above: Fluorobenzoate degradation - Pseudooceanicola spongiae
KEGG pathway pshq00364
Class: Metabolism > Xenobiotics biodegradation and metabolism
